# Glycerolipid metabolism - Aminobacter sp. MSH1
KEGG pathway amih00561
Organism: Aminobacter sp. MSH1 (Prokaryotes > Bacteria > Alphaproteobacteria > Aminobacter)
Genes are placed on KEGG's reference pathway by orthology. The organism may not use every step.
Class: Metabolism > Lipid metabolism

Reactions
  1-Acyl-sn-glycerol 3-phosphate => Phosphatidate. Phosphatidate + CoA <=> 1-Acyl-sn-glycerol 3-phosphate + Acyl-CoA (R02241, EC 2.3.1.51). Catalysed by 1-acyl-sn-glycerol-3-phosphate acyltransferase: CO731_01726.
  Glycerol => sn-Glycerol 3-phosphate. ATP + Glycerol <=> ADP + sn-Glycerol 3-phosphate (R00847, EC 2.7.1.30). Catalysed by glycerol kinase: glpK (CO731_04068).
  Acyl phosphate + sn-Glycerol 3-phosphate => 1-Acyl-sn-glycerol 3-phosphate. Acyl phosphate + sn-Glycerol 3-phosphate <=> 1-Acyl-sn-glycerol 3-phosphate + Orthophosphate (R12241, EC 2.3.1.275). Catalysed by acyl phosphate:glycerol-3-phosphate acyltransferase: plsY (CO731_03311).
  1,2-Diacyl-sn-glycerol => Phosphatidate. ATP + 1,2-Diacyl-sn-glycerol <=> ADP + Phosphatidate (R02240, EC 2.7.1.107). Catalysed by diacylglycerol kinase (ATP): dgkA (CO731_03267); diacylglycerol kinase (ATP): dagK (CO731_02477).
  1,2-Diacyl-sn-glycerol => 1,2-Diacyl-3-alpha-D-glucosyl-sn-glycerol. UDP-glucose + 1,2-Diacyl-sn-glycerol <=> UDP + 1,2-Diacyl-3-alpha-D-glucosyl-sn-glycerol (R10850, EC 2.4.1.337). Catalysed by 1,2-diacylglycerol 3-alpha-glucosyltransferase/glucuronosyltransferase: mgtA_1 (CO731_02433).
  D-Glyceraldehyde <=> D-Glycerate. D-Glyceraldehyde + NAD+ + H2O <=> D-Glycerate + NADH + H+ (R01752, EC 1.2.1.3). Catalysed by aldehyde dehydrogenase (NAD+): aldA (CO731_00458), betB_1 (CO731_01161), ald_1 (CO731_02001), betB_3 (CO731_05188).
  D-Glycerate => 2-Phospho-D-glycerate. D-Glycerate + ATP <=> 2-Phospho-D-glycerate + ADP (R08572, EC 2.7.1.165). Catalysed by glycerate 2-kinase: ttuD_1 (CO731_02043), ttuD_2 (CO731_05429).
  Acyl-[acyl-carrier protein] => Acyl phosphate. Acyl-[acyl-carrier protein] + Orthophosphate <=> Acyl phosphate + Acyl-carrier protein (R12240, EC 2.3.1.274). Catalysed by phosphate acyltransferase: plsX (CO731_03955).
